Beta-ketoadipate pathway in Corynebacterium imitans

Class: Aromatic compound metabolism. Proteins placed by automatic annotation (unreviewed entries).

Sub-pathway: 5-oxo-4,5-dihydro-2-furylacetate from catechol
Step 3 of 3: muconolactone Delta-isomerase (EC 5.3.3.4). Genes: CIMIT_11055 (A0A076NLV3)
  (S)-muconolactone = (4,5-dihydro-5-oxofuran-2-yl)-acetate [RHEA:12348]
